Pathway: Virion - Herpesvirus - Oreochromis aureus (blue tilapia)
KEGG pathway oau03266
Organism: Oreochromis aureus (blue tilapia) (Eukaryotes > Animals > Fishes > other Teleostei)
Genes are placed on KEGG's reference pathway by orthology. The organism may not use every step.
Class: Genetic Information Processing > Information processing in viruses

Genes:
  116309660: insulin-degrading enzyme-like [K01408; EC 3.4.24.56]
  ide (116318769): insulin-degrading enzyme isoform X1 [K01408; EC 3.4.24.56]
  116309327: tumor necrosis factor receptor superfamily member 14-like [K05152]
  116309328: tumor necrosis factor receptor superfamily member 14-like isoform X1 [K05152]
  116309331: tumor necrosis factor receptor superfamily member 14-like [K05152]
  116319406: tumor necrosis factor receptor superfamily member 14-like isoform X1 [K05152]
  116321218: tumor necrosis factor receptor superfamily member 14-like isoform X1 [K05152]
  116326571: tumor necrosis factor receptor superfamily member 14-like [K05152]
  116329462: tumor necrosis factor receptor superfamily member 14-like isoform X1 [K05152]
  116309717: nectin-1-like [K06081]
  116309726: poliovirus receptor homolog isoform X1 [K06081]
  116309742: nectin-4-like isoform X1 [K06081]
  116309748: nectin-2-like isoform X2 [K06081]
  116309759: nectin-4-like isoform X3 [K06081]
  116312443: nectin-4-like isoform X1 [K06081]
  116312447: nectin-4-like [K06081]
  116313087: nectin-1-like [K06081]
  116320566: poliovirus receptor-like isoform X1 [K06081]
  116320573: poliovirus receptor-like [K06081]
  116321073: nectin-4-like isoform X1 [K06081]
  nectin1b (116329235): nectin cell adhesion molecule 1b [K06081]
  116335390: nectin-4-like isoform X1 [K06081]
  116335392: nectin-4-like [K06081]
  120433577: nectin-3-like [K06081]
  120433578: nectin-4-like isoform X1 [K06081]
  120433581: nectin-4-like [K06081]
  120433675: nectin-4-like [K06081]
  itga5 (116322008): integrin alpha-5 [K06484]
  116327016: integrin alpha-5-like [K06484]
  116329797: integrin beta-3 [K06493]
  itgb3a (116330957): integrin beta-3a isoform X1 [K06493]
  116323773: nectin-2-like isoform X1 [K06531]
  pvrl2l (116331938): PVR cell adhesion molecule related 2 like isoform X1 [K06531]
  igf2r (116333119): cation-independent mannose-6-phosphate receptor [K06564]
